Glycine biosynthesis in Cognatilysobacter lacus

Class: Amino-acid biosynthesis. Proteins placed by automatic annotation (unreviewed entries).

Sub-pathway: glycine from L-serine
Step 1 of 1: glycine hydroxymethyltransferase (EC 2.1.2.1). Genes: glyA (FW784_07360, A0A5D8Z5A4)
  (6R)-5,10-methylene-5,6,7,8-tetrahydrofolate + glycine + H2O = (6S)-5,6,7,8-tetrahydrofolate + L-serine [RHEA:15481]
